One subsystem of EMBL GEMs Pseudothermotoga hypogea DSM 11164 NBRC 106472, a genome-scale metabolic model of Pseudothermotoga hypogea DSM 11164 NBRC 106472: 4 reactions and 7 genes.
The model file names no subsystems; reactions are grouped by the subsystem or pathway that their identifiers have in BiGG, VMH, KEGG or MetaCyc, so a group may be only a fragment of its pathway.

1. Oxoglutarate dehydrogenase (dihydrolipoamide S-succinyltransferase), EC 2.3.1.61
   CoA + S Succinyldihydrolipoamide -> Succinyl-CoA + Dihydrolipoamide  (cytosol)

2. Fumarase, EC 4.2.1.2
   Fumarate + H2O <-> L-Malate  (cytosol)
   Genes: WP_038059667.1 and WP_081708944.1

3. Malate dehydrogenase, EC 1.1.1.37
   L-Malate + NAD+ <-> H+ + NADH + Oxaloacetate  (cytosol)
   Genes: WP_051368724.1

4. Ferredoxin oxidoreductase
   2-Oxoglutarate + CoA + Ferredoxin (oxidized form 4:2) -> CO2 + H+ + Succinyl-CoA + Ferredoxin (reduced form 4:2)  (cytosol)
   Genes: (WP_031502799.1 and WP_031502800.1) or (WP_031504759.1 and WP_031504761.1)

Subsystem: Citric Acid Cycle